S-adenosyl-L-methionine biosynthesis in Gluconobacter wancherniae NBRC 103581

Class: Amino-acid biosynthesis. Proteins placed by automatic annotation (unreviewed entries).

Sub-pathway: S-adenosyl-L-methionine from L-methionine
Step 1 of 1: methionine adenosyltransferase (EC 2.5.1.6). Genes: metK2 (GWA01_16390, A0A511B090)
  L-methionine + ATP + H2O = S-adenosyl-L-methionine + phosphate + diphosphate [RHEA:21080]
